Glycerophospholipid metabolism in Kosakonia cowanii 888 76 (part 1 of 2)
Subsystem of EMBL GEMs Kosakonia cowanii 888 76, a genome-scale metabolic model of Kosakonia cowanii 888 76. It holds 202 reactions and 23 genes.
The model file names no subsystems; reactions are grouped by the subsystem or pathway that their identifiers have in BiGG, VMH, KEGG or MetaCyc, so a group may be only a fragment of its pathway.

- Dihydroxyacetone phosphate + H+ + NADPH => Glycerol 3-phosphate + NADP+ in the cytosol. Glycerol-3-phosphate dehydrogenase (NADP) (EC 1.1.1.94), encoded by gpsA.
- Dodecanoyl-ACP (n-C12:0ACP) + Glycerol 3-phosphate => 1-dodecanoyl-sn-glycerol 3-phosphate + Acyl carrier protein in the cytosol. Glycerol-3-phosphate acyltransferase (C12:0) (EC 2.3.1.15), encoded by WP_076769051.1 or (acpP and WP_076769051.1).
- 1-dodecanoyl-sn-glycerol 3-phosphate + Dodecanoyl-ACP (n-C12:0ACP) => Acyl carrier protein + 1,2-didodecanoyl-sn-glycerol 3-phosphate in the cytosol. 1-tetradecanoyl-sn-glycerol 3-phosphate O-acyltransferase (n-C12:0) (EC 2.3.1.51), encoded by WP_054803381.1.
- CTP + H+ + 1,2-didodecanoyl-sn-glycerol 3-phosphate => CDP-1,2-didodecanoylglycerol + Diphosphate in the cytosol. CDP-diacylglycerol synthetase (n-C12:0) (EC 2.7.7.41), encoded by cdsA.
- CDP-1,2-didodecanoylglycerol + H2O => CMP + 2 H+ + 1,2-didodecanoyl-sn-glycerol 3-phosphate in the cytosol. CDP-Diacylglycerol pyrophostatase (n-C12:0) (EC 3.6.1.26), encoded by WP_054804133.1.
- H2O + 1,2-didodecanoyl-sn-glycerol 3-phosphate => 1,2-Diacyl-sn-glycerol (didodecanoyl, n-C12:0) + Phosphate in the cytosol. Phosphatidate phosphatase (n-C12:0), encoded by WP_054803443.1.
- 1,2-Diacyl-sn-glycerol (didodecanoyl, n-C12:0) + ATP => ADP + H+ + 1,2-didodecanoyl-sn-glycerol 3-phosphate in the cytosol. Diacylglycerol kinase (n-C12:0), encoded by WP_054804254.1.
- CDP-1,2-didodecanoylglycerol + Glycerol 3-phosphate => CMP + H+ + Phosphatidylglycerophosphate (didodecanoyl, n-C12:0) in the cytosol. Phosphatidylglycerol synthase (n-C12:0) (EC 2.7.8.5), encoded by pgsA.
- H2O + Phosphatidylglycerophosphate (didodecanoyl, n-C12:0) => Phosphatidylglycerol (didodecanoyl, n-C12:0) + Phosphate in the cytosol. Phosphatidylglycerol phosphate phosphatase (n-C14:0) (EC 3.1.3.27), encoded by WP_042712115.1 or WP_054803443.1.
- CDP-1,2-didodecanoylglycerol + L-Serine => CMP + H+ + Phosphatidylserine (didodecanoyl, n-C12:0) in the cytosol. Phosphatidylserine syntase (n-C12:0) (EC 2.7.8.8), encoded by WP_042714812.1 or WP_076769204.1.
- H+ + Phosphatidylserine (didodecanoyl, n-C12:0) => CO2 + Phosphatidylethanolamine (didodecanoyl, n-C12:0) in the cytosol. Phosphatidylserine decarboxylase (n-C12:0) (EC 4.1.1.65), encoded by WP_076769007.1.
- Glycerol 3-phosphate + Myristoyl-ACP (n-C14:0ACP) => 1-tetradecanoyl-sn-glycerol 3-phosphate + Acyl carrier protein in the cytosol. Glycerol-3-phosphate acyltransferase (C14:0) (EC 2.3.1.15), encoded by WP_076769051.1 or (acpP and WP_076769051.1).
- 1-tetradecanoyl-sn-glycerol 3-phosphate + Myristoyl-ACP (n-C14:0ACP) => Acyl carrier protein + 1,2-ditetradecanoyl-sn-glycerol 3-phosphate in the cytosol. 1-tetradecanoyl-sn-glycerol 3-phosphate O-acyltransferase (n-C14:0) (EC 2.3.1.51), encoded by WP_054803381.1.
- CTP + H+ + 1,2-ditetradecanoyl-sn-glycerol 3-phosphate => CDP-1,2-ditetradecanoylglycerol + Diphosphate in the cytosol. CDP-diacylglycerol synthetase (n-C14:0) (EC 2.7.7.41), encoded by cdsA.
- CDP-1,2-ditetradecanoylglycerol + H2O => CMP + 2 H+ + 1,2-ditetradecanoyl-sn-glycerol 3-phosphate in the cytosol. CDP-Diacylglycerol pyrophostatase (n-C14:0) (EC 3.6.1.26), encoded by WP_054804133.1.
- H2O + 1,2-ditetradecanoyl-sn-glycerol 3-phosphate => 1,2-Diacyl-sn-glycerol (ditetradecanoyl, n-C14:0) + Phosphate in the cytosol. Phosphatidate phosphatase (n-C14:0), encoded by WP_054803443.1.
- 1,2-Diacyl-sn-glycerol (ditetradecanoyl, n-C14:0) + ATP => ADP + H+ + 1,2-ditetradecanoyl-sn-glycerol 3-phosphate in the cytosol. Diacylglycerol kinase (n-C14:0), encoded by WP_054804254.1.
- CDP-1,2-ditetradecanoylglycerol + Glycerol 3-phosphate => CMP + H+ + Phosphatidylglycerophosphate (ditetradecanoyl, n-C14:0) in the cytosol. Phosphatidylglycerol synthase (n-C14:0), encoded by pgsA.
- H2O + Phosphatidylglycerophosphate (ditetradecanoyl, n-C14:0) => Phosphatidylglycerol (ditetradecanoyl, n-C14:0) + Phosphate in the cytosol. Phosphatidylglycerol phosphate phosphatase (n-C14:0), encoded by WP_042712115.1 or WP_054803443.1.
- CDP-1,2-ditetradecanoylglycerol + L-Serine => CMP + H+ + Phosphatidylserine (ditetradecanoyl, n-C14:0) in the cytosol. Phosphatidylserine syntase (n-C14:0), encoded by WP_042714812.1 or WP_076769204.1.
- H+ + Phosphatidylserine (ditetradecanoyl, n-C14:0) => CO2 + Phosphatidylethanolamine (ditetradecanoyl, n-C14:0) in the cytosol. Phosphatidylserine decarboxylase (n-C14:0), encoded by WP_076769007.1.
- Glycerol 3-phosphate + Cis-tetradec-7-enoyl-[acyl-carrier protein] (n-C14:1) => 1-tetradec-7-enoyl-sn-glycerol 3-phosphate + Acyl carrier protein in the cytosol. Glycerol-3-phosphate acyltransferase (C14:1) (EC 2.3.1.15), encoded by WP_076769051.1 or (acpP and WP_076769051.1).
- 1-tetradec-7-enoyl-sn-glycerol 3-phosphate + Cis-tetradec-7-enoyl-[acyl-carrier protein] (n-C14:1) => Acyl carrier protein + 1,2-ditetradec-7-enoyl-sn-glycerol 3-phosphate in the cytosol. 1-tetradec-7-enoyl-sn-glycerol 3-phosphate O-acyltransferase (n-C14:1) (EC 2.3.1.51), encoded by WP_054803381.1.
- CTP + H+ + 1,2-ditetradec-7-enoyl-sn-glycerol 3-phosphate => CDP-1,2-ditetradec-7-enoylglycerol + Diphosphate in the cytosol. CDP-diacylglycerol synthetase (n-C14:1) (EC 2.7.7.41), encoded by cdsA.
- CDP-1,2-ditetradec-7-enoylglycerol + H2O => CMP + 2 H+ + 1,2-ditetradec-7-enoyl-sn-glycerol 3-phosphate in the cytosol. CDP-Diacylglycerol pyrophostatase (n-C14:1) (EC 3.6.1.26), encoded by WP_054804133.1.
- H2O + 1,2-ditetradec-7-enoyl-sn-glycerol 3-phosphate => 1,2-Diacyl-sn-glycerol (ditetradec-7-enoyl, n-C14:1) + Phosphate in the cytosol. Phosphatidate phosphatase (n-C14:1), encoded by WP_054803443.1.
- 1,2-Diacyl-sn-glycerol (ditetradec-7-enoyl, n-C14:1) + ATP => ADP + H+ + 1,2-ditetradec-7-enoyl-sn-glycerol 3-phosphate in the cytosol. Diacylglycerol kinase (n-C14:1), encoded by WP_054804254.1.
- CDP-1,2-ditetradec-7-enoylglycerol + Glycerol 3-phosphate => CMP + H+ + Phosphatidylglycerophosphate (ditetradec-7-enoyl, n-C14:1) in the cytosol. Phosphatidylglycerol synthase (n-C14:1), encoded by pgsA.
- H2O + Phosphatidylglycerophosphate (ditetradec-7-enoyl, n-C14:1) => Phosphatidylglycerol (ditetradec-7-enoyl, n-C14:1) + Phosphate in the cytosol. Phosphatidylglycerol phosphate phosphatase (n-C14:1), encoded by WP_042712115.1 or WP_054803443.1.
- CDP-1,2-ditetradec-7-enoylglycerol + L-Serine => CMP + H+ + Phosphatidylserine (ditetradec-7-enoyl, n-C14:1) in the cytosol. Phosphatidylserine syntase (n-C14:1), encoded by WP_042714812.1 or WP_076769204.1.
- H+ + Phosphatidylserine (ditetradec-7-enoyl, n-C14:1) => CO2 + Phosphatidylethanolamine (ditetradec-7-enoyl, n-C14:1) in the cytosol. Phosphatidylserine decarboxylase (n-C14:1), encoded by WP_076769007.1.
- Glycerol 3-phosphate + Palmitoyl-ACP (n-C16:0ACP) => 1-hexadecanoyl-sn-glycerol 3-phosphate + Acyl carrier protein in the cytosol. Glycerol-3-phosphate acyltransferase (C16:0) (EC 2.3.1.15), encoded by WP_076769051.1 or (acpP and WP_076769051.1).
- 1-hexadecanoyl-sn-glycerol 3-phosphate + Palmitoyl-ACP (n-C16:0ACP) => Acyl carrier protein + 1,2-dihexadecanoyl-sn-glycerol 3-phosphate in the cytosol. 1-hexadecanoyl-sn-glycerol 3-phosphate O-acyltransferase (n-C16:0) (EC 2.3.1.51), encoded by WP_054803381.1.
- CTP + H+ + 1,2-dihexadecanoyl-sn-glycerol 3-phosphate => CDP-1,2-dihexadecanoylglycerol + Diphosphate in the cytosol. CDP-diacylglycerol synthetase (n-C16:0) (EC 2.7.7.41), encoded by cdsA.
- CDP-1,2-dihexadecanoylglycerol + H2O => CMP + 2 H+ + 1,2-dihexadecanoyl-sn-glycerol 3-phosphate in the cytosol. CDP-Diacylglycerol pyrophostatase (n-C16:0) (EC 3.6.1.26), encoded by WP_054804133.1.
- H2O + 1,2-dihexadecanoyl-sn-glycerol 3-phosphate => 1,2-Diacyl-sn-glycerol (dihexadecanoyl, n-C16:0) + Phosphate in the cytosol. Phosphatidate phosphatase (n-C16:0) (EC 3.1.3.4), encoded by WP_054803443.1.
- 1,2-Diacyl-sn-glycerol (dihexadecanoyl, n-C16:0) + ATP => ADP + H+ + 1,2-dihexadecanoyl-sn-glycerol 3-phosphate in the cytosol. Diacylglycerol kinase (n-C16:0) (EC 2.7.1.107), encoded by WP_054804254.1.
- CDP-1,2-dihexadecanoylglycerol + Glycerol 3-phosphate => CMP + H+ + Phosphatidylglycerophosphate (dihexadecanoyl, n-C16:0) in the cytosol. Phosphatidylglycerol synthase (n-C16:0) (EC 2.7.8.5), encoded by pgsA.
- H2O + Phosphatidylglycerophosphate (dihexadecanoyl, n-C16:0) => Phosphatidylglycerol (dihexadecanoyl, n-C16:0) + Phosphate in the cytosol. Phosphatidylglycerol phosphate phosphatase (n-C16:0) (EC 3.1.3.27), encoded by WP_042712115.1 or WP_054803443.1.
- CDP-1,2-dihexadecanoylglycerol + L-Serine => CMP + H+ + Phosphatidylserine (dihexadecanoyl, n-C16:0) in the cytosol. Phosphatidylserine syntase (n-C16:0) (EC 2.7.8.8), encoded by WP_042714812.1 or WP_076769204.1.
- H+ + Phosphatidylserine (dihexadecanoyl, n-C16:0) => CO2 + Phosphatidylethanolamine (dihexadecanoyl, n-C16:0) in the cytosol. Phosphatidylserine decarboxylase (n-C16:0) (EC 4.1.1.65), encoded by WP_076769007.1.
- Glycerol 3-phosphate + Cis-hexadec-9-enoyl-[acyl-carrier protein] (n-C16:1) => 1-hexadec-9-enoyl-sn-glycerol 3-phosphate + Acyl carrier protein in the cytosol. Glycerol-3-phosphate acyltransferase (C16:1) (EC 2.3.1.15), encoded by WP_076769051.1 or (acpP and WP_076769051.1).
- 1-hexadec-9-enoyl-sn-glycerol 3-phosphate + Cis-hexadec-9-enoyl-[acyl-carrier protein] (n-C16:1) => Acyl carrier protein + 1,2-dihexadec-9-enoyl-sn-glycerol 3-phosphate in the cytosol. 1-hexadec-7-enoyl-sn-glycerol 3-phosphate O-acyltransferase (n-C16:1) (EC 2.3.1.51), encoded by WP_054803381.1.
- CTP + H+ + 1,2-dihexadec-9-enoyl-sn-glycerol 3-phosphate => CDP-1,2-dihexadec-9-enoylglycerol + Diphosphate in the cytosol. CDP-diacylglycerol synthetase (n-C16:1) (EC 2.7.7.41), encoded by cdsA.
- CDP-1,2-dihexadec-9-enoylglycerol + H2O => CMP + 2 H+ + 1,2-dihexadec-9-enoyl-sn-glycerol 3-phosphate in the cytosol. CDP-Diacylglycerol pyrophostatase (n-C16:1) (EC 3.6.1.26), encoded by WP_054804133.1.
- H2O + 1,2-dihexadec-9-enoyl-sn-glycerol 3-phosphate => 1,2-Diacyl-sn-glycerol (dihexadec-9-enoyl, n-C16:1) + Phosphate in the cytosol. Phosphatidate phosphatase (n-C16:1), encoded by WP_054803443.1.
- 1,2-Diacyl-sn-glycerol (dihexadec-9-enoyl, n-C16:1) + ATP => ADP + H+ + 1,2-dihexadec-9-enoyl-sn-glycerol 3-phosphate in the cytosol. Diacylglycerol kinase (n-C16:1), encoded by WP_054804254.1.
- CDP-1,2-dihexadec-9-enoylglycerol + Glycerol 3-phosphate => CMP + H+ + Phosphatidylglycerophosphate (dihexadec-9-enoyl, n-C16:1) in the cytosol. Phosphatidylglycerol synthase (n-C16:1) (EC 2.7.8.5), encoded by pgsA.
- H2O + Phosphatidylglycerophosphate (dihexadec-9-enoyl, n-C16:1) => Phosphatidylglycerol (dihexadec-9-enoyl, n-C16:1) + Phosphate in the cytosol. Phosphatidylglycerol phosphate phosphatase (n-C16:1) (EC 3.1.3.27), encoded by WP_042712115.1 or WP_054803443.1.
- CDP-1,2-dihexadec-9-enoylglycerol + L-Serine => CMP + H+ + Phosphatidylserine (dihexadec-9-enoyl, n-C16:1) in the cytosol. Phosphatidylserine syntase (n-C16:1) (EC 2.7.8.8), encoded by WP_042714812.1 or WP_076769204.1.
- H+ + Phosphatidylserine (dihexadec-9-enoyl, n-C16:1) => CO2 + Phosphatidylethanolamine (dihexadec-9enoyl, n-C16:1) in the cytosol. Phosphatidylserine decarboxylase (n-C16:1) (EC 4.1.1.65), encoded by WP_076769007.1.
- Glycerol 3-phosphate + Octadecanoyl-ACP (n-C18:0ACP) => 1-octadecanoyl-sn-glycerol 3-phosphate + Acyl carrier protein in the cytosol. Glycerol-3-phosphate acyltransferase (C18:0) (EC 2.3.1.15), encoded by WP_076769051.1 or (acpP and WP_076769051.1).
- 1-octadecanoyl-sn-glycerol 3-phosphate + Octadecanoyl-ACP (n-C18:0ACP) => Acyl carrier protein + 1,2-dioctadecanoyl-sn-glycerol 3-phosphate in the cytosol. 1-octadecanoyl-sn-glycerol 3-phosphate O-acyltransferase (n-C18:0) (EC 2.3.1.51), encoded by WP_054803381.1.
- CTP + H+ + 1,2-dioctadecanoyl-sn-glycerol 3-phosphate => CDP-1,2-dioctadecanoylglycerol + Diphosphate in the cytosol. CDP-diacylglycerol synthetase (n-C18:0) (EC 2.7.7.41), encoded by cdsA.
- CDP-1,2-dioctadecanoylglycerol + H2O => CMP + 2 H+ + 1,2-dioctadecanoyl-sn-glycerol 3-phosphate in the cytosol. CDP-Diacylglycerol pyrophostatase (n-C18:0) (EC 3.6.1.26), encoded by WP_054804133.1.
- H2O + 1,2-dioctadecanoyl-sn-glycerol 3-phosphate => 1,2-Diacyl-sn-glycerol (dioctadecanoyl, n-C18:0) + Phosphate in the cytosol. Phosphatidate phosphatase (n-C18:0), encoded by WP_054803443.1.
- 1,2-Diacyl-sn-glycerol (dioctadecanoyl, n-C18:0) + ATP => ADP + H+ + 1,2-dioctadecanoyl-sn-glycerol 3-phosphate in the cytosol. Diacylglycerol kinase (n-C18:0), encoded by WP_054804254.1.
- CDP-1,2-dioctadecanoylglycerol + Glycerol 3-phosphate => CMP + H+ + Phosphatidylglycerophosphate (dioctadecanoyl, n-C18:0) in the cytosol. Phosphatidylglycerol synthase (n-C18:0) (EC 2.7.8.5), encoded by pgsA.
- H2O + Phosphatidylglycerophosphate (dioctadecanoyl, n-C18:0) => Phosphatidylglycerol (dioctadecanoyl, n-C18:0) + Phosphate in the cytosol. Phosphatidylglycerol phosphate phosphatase (n-C18:0) (EC 3.1.3.27), encoded by WP_042712115.1 or WP_054803443.1.
- CDP-1,2-dioctadecanoylglycerol + L-Serine => CMP + H+ + Phosphatidylserine (dioctadecanoyl, n-C18:0) in the cytosol. Phosphatidylserine syntase (n-C18:0) (EC 2.7.8.8), encoded by WP_042714812.1 or WP_076769204.1.
- H+ + Phosphatidylserine (dioctadecanoyl, n-C18:0) => CO2 + Phosphatidylethanolamine (dioctadecanoyl, n-C18:0) in the cytosol. Phosphatidylserine decarboxylase (n-C18:0) (EC 4.1.1.65), encoded by WP_076769007.1.
- Glycerol 3-phosphate + Cis-octadec-11-enoyl-[acyl-carrier protein] (n-C18:1) => 1-octadec-11-enoyl-sn-glycerol 3-phosphate + Acyl carrier protein in the cytosol. Glycerol-3-phosphate acyltransferase (C18:1) (EC 2.3.1.15), encoded by WP_076769051.1 or (acpP and WP_076769051.1).
- 1-octadec-11-enoyl-sn-glycerol 3-phosphate + Cis-octadec-11-enoyl-[acyl-carrier protein] (n-C18:1) => Acyl carrier protein + 1,2-dioctadec-11-enoyl-sn-glycerol 3-phosphate in the cytosol. 1-octadec-7-enoyl-sn-glycerol 3-phosphate O-acyltransferase (n-C18:1) (EC 2.3.1.51), encoded by WP_054803381.1.
- CTP + H+ + 1,2-dioctadec-11-enoyl-sn-glycerol 3-phosphate => CDP-1,2-dioctadec-11-enoylglycerol + Diphosphate in the cytosol. CDP-diacylglycerol synthetase (n-C18:1) (EC 2.7.7.41), encoded by cdsA.
- CDP-1,2-dioctadec-11-enoylglycerol + H2O => CMP + 2 H+ + 1,2-dioctadec-11-enoyl-sn-glycerol 3-phosphate in the cytosol. CDP-Diacylglycerol pyrophostatase (n-C18:1) (EC 3.6.1.26), encoded by WP_054804133.1.
- H2O + 1,2-dioctadec-11-enoyl-sn-glycerol 3-phosphate => 1,2-Diacyl-sn-glycerol (dioctadec-11-enoyl, n-C18:1) + Phosphate in the cytosol. Phosphatidate phosphatase (n-C18:1), encoded by WP_054803443.1.
- 1,2-Diacyl-sn-glycerol (dioctadec-11-enoyl, n-C18:1) + ATP => ADP + H+ + 1,2-dioctadec-11-enoyl-sn-glycerol 3-phosphate in the cytosol. Diacylglycerol kinase (n-C18:1), encoded by WP_054804254.1.
- CDP-1,2-dioctadec-11-enoylglycerol + Glycerol 3-phosphate => CMP + H+ + Phosphatidylglycerophosphate (dioctadec-11-enoyl, n-C18:1) in the cytosol. Phosphatidylglycerol synthase (n-C18:1) (EC 2.7.8.5), encoded by pgsA.
- H2O + Phosphatidylglycerophosphate (dioctadec-11-enoyl, n-C18:1) => Phosphatidylglycerol (dioctadec-11-enoyl, n-C18:1) + Phosphate in the cytosol. Phosphatidylglycerol phosphate phosphatase (n-C18:1) (EC 3.1.3.27), encoded by WP_042712115.1 or WP_054803443.1.
- CDP-1,2-dioctadec-11-enoylglycerol + L-Serine => CMP + H+ + Phosphatidylserine (dioctadec-11-enoyl, n-C18:1) in the cytosol. Phosphatidylserine syntase (n-C18:1) (EC 2.7.8.8), encoded by WP_042714812.1 or WP_076769204.1.
- H+ + Phosphatidylserine (dioctadec-11-enoyl, n-C18:1) => CO2 + Phosphatidylethanolamine (dioctadec-11-enoyl, n-C18:1) in the cytosol. Phosphatidylserine decarboxylase (n-C18:1) (EC 4.1.1.65), encoded by WP_076769007.1.
- Sn-Glycero-3-phosphocholine + H2O => Choline + Glycerol 3-phosphate + H+ in the cytosol. Glycerophosphodiester phosphodiesterase (Glycerophosphocholine) (EC 3.1.4.46), encoded by WP_054802640.1 or WP_054803356.1.
- Sn-Glycero-3-phosphocholine + H2O => Choline + Glycerol 3-phosphate + H+ in the periplasm. Glycerophosphodiester phosphodiesterase (Glycerophosphocholine) (EC 3.1.4.46), encoded by WP_054803356.1.
- Glycerophosphoserine + H2O => Glycerol 3-phosphate + H+ + L-Serine in the cytosol. Glycerophosphodiester phosphodiesterase (Glycerophosphoserine) (EC 3.1.4.46), encoded by WP_054802640.1 or WP_054803356.1.
- Glycerophosphoserine + H2O => Glycerol 3-phosphate + H+ + L-Serine in the periplasm. Glycerophosphodiester phosphodiesterase (Glycerophosphoserine) (EC 3.1.4.46), encoded by WP_054803356.1.
- Sn-Glycero-3-phospho-1-inositol + H2O => Glycerol 3-phosphate + H+ + Myo-Inositol in the cytosol. Glycerophosphodiester phosphodiesterase (Glycerophosphoinositol) (EC 3.1.4.44), encoded by WP_054802640.1 or WP_054803356.1.
- Sn-Glycero-3-phospho-1-inositol + H2O => Glycerol 3-phosphate + H+ + Myo-Inositol in the periplasm. Glycerophosphodiester phosphodiesterase (Glycerophosphoinositol) (EC 3.1.4.44), encoded by WP_054803356.1.
- 2-dodecanoyl-sn-glycerol 3-phosphate + H2O => Dodecanoate (n-C12:0) + Glycerol 3-phosphate + 2 H+ in the cytosol. Lysophospholipase L2 (2-acylglycerophosphotidate, n-C12:0) (EC 3.1.1.5), encoded by pldB.
- 2-Acyl-sn-glycero-3-phosphoethanolamine (n-C12:0) + ATP + Dodecanoate (n-C12:0) => AMP + Phosphatidylethanolamine (didodecanoyl, n-C12:0) + Diphosphate in the cytosol. 2-acyl-glycerophospho-ethanolamine acyltransferase (n-C12:0), encoded by WP_054803759.1 or WP_083699352.1.
- 2-Acyl-sn-glycero-3-phosphoglycerol (n-C12:0) + ATP + Dodecanoate (n-C12:0) => AMP + Phosphatidylglycerol (didodecanoyl, n-C12:0) + Diphosphate in the cytosol. 2-acyl-glycerophospho-glycerol acyltransferase (n-C12:0), encoded by WP_054803759.1 or WP_083699352.1.
- 2-tetradecanoyl-sn-glycerol 3-phosphate + H2O => Glycerol 3-phosphate + 2 H+ + Tetradecanoate (n-C14:0) in the cytosol. Lysophospholipase L2 (2-acylglycerophosphotidate, n-C14:0) (EC 3.1.1.5), encoded by pldB.
- 2-Acyl-sn-glycero-3-phosphoethanolamine (n-C14:0) + ATP + Tetradecanoate (n-C14:0) => AMP + Phosphatidylethanolamine (ditetradecanoyl, n-C14:0) + Diphosphate in the cytosol. 2-acyl-glycerophospho-ethanolamine acyltransferase (n-C14:0), encoded by WP_054803759.1 or WP_083699352.1.
- 2-Acyl-sn-glycero-3-phosphoglycerol (n-C14:0) + ATP + Tetradecanoate (n-C14:0) => AMP + Phosphatidylglycerol (ditetradecanoyl, n-C14:0) + Diphosphate in the cytosol. 2-acyl-glycerophospho-glycerol acyltransferase (n-C14:0), encoded by WP_054803759.1 or WP_083699352.1.
- 2-tetradec-7-enoyl-sn-glycerol 3-phosphate + H2O => Glycerol 3-phosphate + 2 H+ + Tetradecenoate (n-C14:1) in the cytosol. Lysophospholipase L2 (2-acylglycerophosphotidate, n-C14:1) (EC 3.1.1.5), encoded by pldB.
- 2-Acyl-sn-glycero-3-phosphoethanolamine (n-C14:1) + ATP + Tetradecenoate (n-C14:1) => AMP + Phosphatidylethanolamine (ditetradec-7-enoyl, n-C14:1) + Diphosphate in the cytosol. 2-acyl-glycerophospho-ethanolamine acyltransferase (n-C14:1), encoded by WP_054803759.1 or WP_083699352.1.
- 2-Acyl-sn-glycero-3-phosphoglycerol (n-C14:1) + ATP + Tetradecenoate (n-C14:1) => AMP + Phosphatidylglycerol (ditetradec-7-enoyl, n-C14:1) + Diphosphate in the cytosol. 2-acyl-glycerophospho-glycerol acyltransferase (n-C14:1), encoded by WP_054803759.1 or WP_083699352.1.
- 2-hexadecanoyl-sn-glycerol 3-phosphate + H2O => Glycerol 3-phosphate + 2 H+ + Hexadecanoate (n-C16:0) in the cytosol. Lysophospholipase L2 (2-acylglycerophosphotidate, n-C16:0) (EC 3.1.1.5), encoded by pldB.
- 2-Acyl-sn-glycero-3-phosphoethanolamine (n-C16:0) + ATP + Hexadecanoate (n-C16:0) => AMP + Phosphatidylethanolamine (dihexadecanoyl, n-C16:0) + Diphosphate in the cytosol. 2-acyl-glycerophospho-ethanolamine acyltransferase (n-C16:0) (EC 2.3.1.40), encoded by WP_054803759.1 or WP_083699352.1.
- 2-Acyl-sn-glycero-3-phosphoglycerol (n-C16:0) + ATP + Hexadecanoate (n-C16:0) => AMP + Phosphatidylglycerol (dihexadecanoyl, n-C16:0) + Diphosphate in the cytosol. 2-acyl-glycerophospho-glycerol acyltransferase (n-C16:0), encoded by WP_054803759.1 or WP_083699352.1.
- 2-hexadec-9-enoyl-sn-glycerol 3-phosphate + H2O => Glycerol 3-phosphate + 2 H+ + Hexadecenoate (n-C16:1) in the cytosol. Lysophospholipase L2 (2-acylglycerophosphotidate, n-C16:1), encoded by pldB.
- 2-Acyl-sn-glycero-3-phosphoethanolamine (n-C16:1) + ATP + Hexadecenoate (n-C16:1) => AMP + Phosphatidylethanolamine (dihexadec-9enoyl, n-C16:1) + Diphosphate in the cytosol. 2-acyl-glycerophospho-ethanolamine acyltransferase (n-C16:1), encoded by WP_054803759.1 or WP_083699352.1.
- 2-Acyl-sn-glycero-3-phosphoglycerol (n-C16:1) + ATP + Hexadecenoate (n-C16:1) => AMP + Phosphatidylglycerol (dihexadec-9-enoyl, n-C16:1) + Diphosphate in the cytosol. 2-acyl-glycerophospho-glycerol acyltransferase (n-C16:1), encoded by WP_054803759.1 or WP_083699352.1.
- 2-octadecanoyl-sn-glycerol 3-phosphate + H2O => Glycerol 3-phosphate + 2 H+ + Octadecanoate (n-C18:0) in the cytosol. Lysophospholipase L2 (2-acylglycerophosphotidate, n-C18:0) (EC 3.1.1.5), encoded by pldB.
- 2-Acyl-sn-glycero-3-phosphoethanolamine (n-C18:0) + ATP + Octadecanoate (n-C18:0) => AMP + Phosphatidylethanolamine (dioctadecanoyl, n-C18:0) + Diphosphate in the cytosol. 2-acyl-glycerophospho-ethanolamine acyltransferase (n-C18:0) (EC 2.3.1.40), encoded by WP_054803759.1 or WP_083699352.1.
- 2-Acyl-sn-glycero-3-phosphoglycerol (n-C18:0) + ATP + Octadecanoate (n-C18:0) => AMP + Phosphatidylglycerol (dioctadecanoyl, n-C18:0) + Diphosphate in the cytosol. 2-acyl-glycerophospho-glycerol acyltransferase (n-C18:0), encoded by WP_054803759.1 or WP_083699352.1.
- 2-octadec-11-enoyl-sn-glycerol 3-phosphate + H2O => Glycerol 3-phosphate + 2 H+ + Octadecenoate (n-C18:1) in the cytosol. Lysophospholipase L2 (2-acylglycerophosphotidate, n-C18:1), encoded by pldB.
- 2-Acyl-sn-glycero-3-phosphoethanolamine (n-C18:1) + ATP + Octadecenoate (n-C18:1) => AMP + Phosphatidylethanolamine (dioctadec-11-enoyl, n-C18:1) + Diphosphate in the cytosol. 2-acyl-glycerophospho-ethanolamine acyltransferase (n-C18:1), encoded by WP_054803759.1 or WP_083699352.1.
- 2-Acyl-sn-glycero-3-phosphoglycerol (n-C18:1) + ATP + Octadecenoate (n-C18:1) => AMP + Phosphatidylglycerol (dioctadec-11-enoyl, n-C18:1) + Diphosphate in the cytosol. 2-acyl-glycerophospho-glycerol acyltransferase (n-C18:1), encoded by WP_054803759.1 or WP_083699352.1.
- 2-Acyl-sn-glycero-3-phosphoethanolamine (n-C12:0) + H2O => Dodecanoate (n-C12:0) + Sn-Glycero-3-phosphoethanolamine + H+ in the cytosol. Lysophospholipase L2 (2-acylglycerophosphoethanolamine, n-C12:0), encoded by pldB.
- Sn-Glycero-3-phosphoethanolamine + H2O => Ethanolamine + Glycerol 3-phosphate + H+ in the cytosol. Glycerophosphodiester phosphodiesterase (Glycerophosphoethanolamine) (EC 3.1.4.46), encoded by WP_054802640.1 or WP_054803356.1.
- 2-Acyl-sn-glycero-3-phosphoethanolamine (n-C14:0) + H2O => Sn-Glycero-3-phosphoethanolamine + H+ + Tetradecanoate (n-C14:0) in the cytosol. Lysophospholipase L2 (2-acylglycerophosphoethanolamine, n-C14:0), encoded by pldB.
- 2-Acyl-sn-glycero-3-phosphoethanolamine (n-C14:1) + H2O => Sn-Glycero-3-phosphoethanolamine + H+ + Tetradecenoate (n-C14:1) in the cytosol. Lysophospholipase L2 (2-acylglycerophosphoethanolamine, n-C14:1), encoded by pldB.
- 2-Acyl-sn-glycero-3-phosphoethanolamine (n-C16:0) + H2O => Sn-Glycero-3-phosphoethanolamine + H+ + Hexadecanoate (n-C16:0) in the cytosol. Lysophospholipase L2 (2-acylglycerophosphoethanolamine, n-C16:0) (EC 3.1.1.5), encoded by pldB.
- 2-Acyl-sn-glycero-3-phosphoethanolamine (n-C16:1) + H2O => Sn-Glycero-3-phosphoethanolamine + H+ + Hexadecenoate (n-C16:1) in the cytosol. Lysophospholipase L2 (2-acylglycerophosphoethanolamine, n-C16:1), encoded by pldB.